Organism: Streptococcus chosunensis. Proteins placed by automatic annotation (unreviewed entries).

Member: glucosamine-1-phosphate N-acetyltransferase (EC 2.3.1.157); UDP-N-acetylglucosamine diphosphorylase (EC 2.7.7.23). Genes: glmU (D7D54_03395, A0A3B0BJL4)
  alpha-D-glucosamine 1-phosphate + acetyl-CoA = N-acetyl-alpha-D-glucosamine 1-phosphate + CoA + H(+) [RHEA:13725]
  N-acetyl-alpha-D-glucosamine 1-phosphate + UTP + H(+) = UDP-N-acetyl-alpha-D-glucosamine + diphosphate [RHEA:13509]

Pathway: LPS lipid A biosynthesis (bacterial outer membrane biogenesis) in Streptococcus chosunensis.
